1-deoxy-D-xylulose 5-phosphate biosynthesis in Pelistega ratti

Class: Metabolic intermediate biosynthesis. Proteins placed by automatic annotation (unreviewed entries).

Sub-pathway: 1-deoxy-D-xylulose 5-phosphate from D-glyceraldehyde 3-phosphate and pyruvate
Step 1 of 1: 1-deoxy-D-xylulose-5-phosphate synthase (EC 2.2.1.7). Genes: dxs (F9B74_08645, A0A6L9Y856)
  D-glyceraldehyde 3-phosphate + pyruvate + H(+) = 1-deoxy-D-xylulose 5-phosphate + CO2 [RHEA:12605]
